Pentose phosphate pathway in Rubrivivax gelatinosus IL144

Genome GCF_000284255.1 (Betaproteobacteria); 5 of 8 orthologous groups present.

- Zwf, Glucose-6-phosphate dehydrogenase (COG0364; EC 1.1.1.49): RGE_RS04100 (WP_014427051.1, 481 aa)
- Rpe, Ribulose-5-phosphate 3-epimerase (COG0036; EC 5.1.3.1): RGE_RS01425 (WP_014426528.1, 220 aa), RGE_RS17580 (WP_014429800.1, 225 aa)
- RpiA, Ribose 5-phosphate isomerase A (COG0120; EC 5.3.1.6): RGE_RS07945 (WP_014427825.1, 220 aa)
- TktA, Transketolase (COG0021; EC 2.2.1.1): RGE_RS17560 (WP_014429796.1, 667 aa), RGE_RS21875 (WP_014430661.1, 675 aa)
- TalB, Transaldolase (COG0176; EC 2.2.1.2): RGE_RS04115 (WP_014427054.1, 317 aa)
Not found in this genome: Pgl (COG0363), Gnd (COG0362), RpiB (COG0698)
